16S rRNA modification in Nitrosospira multiformis ATCC 25196

Genome GCF_000196355.1 (Betaproteobacteria); 11 of 16 orthologous groups present.

- RsmA, 16S rRNA A1518 and A1519 N6-dimethyltransferase RsmA/KsgA/DIM1 (COG0030; EC 2.1.1.182): NMUL_RS02740 (WP_011379880.1, 259 aa), NMUL_RS15040 (WP_011381689.1, 996 aa)
  adenosine(1518)/adenosine(1519) in 16S rRNA + 4 S-adenosyl-L-methionine = N(6)-dimethyladenosine(1518)/N(6)-dimethyladenosine(1519) in 16S rRNA + 4 S-adenosyl-L-homocysteine + 4 H(+)
- RsmB, 16S rRNA C967 or C1407 C5-methylase, RsmB/RsmF family (COG0144; EC 2.1.1.176): NMUL_RS02060 (WP_011379754.1, 442 aa), NMUL_RS13650 (WP_041353314.1, 421 aa)
  cytidine(967) in 16S rRNA + S-adenosyl-L-methionine = 5-methylcytidine(967) in 16S rRNA + S-adenosyl-L-homocysteine + H(+)
- RsmD, 16S rRNA G966 N2-methylase RsmD (COG0742; EC 2.1.1.171): NMUL_RS14240 (WP_011382014.1, 179 aa)
  guanosine(966) in 16S rRNA + S-adenosyl-L-methionine = N(2)-methylguanosine(966) in 16S rRNA + S-adenosyl-L-homocysteine + H(+)
- RsmE, 16S rRNA U1498 N3-methylase RsmE (COG1385; EC 2.1.1.193): NMUL_RS01995 (WP_011379741.1, 255 aa)
  uridine(1498) in 16S rRNA + S-adenosyl-L-methionine = N(3)-methyluridine(1498) in 16S rRNA + S-adenosyl-L-homocysteine + H(+)
- RsmG, 16S rRNA G527 N7-methylase RsmG (COG0357; EC 2.1.1.170): NMUL_RS14420 (WP_011382041.1, 216 aa)
  guanosine(527) in 16S rRNA + S-adenosyl-L-methionine = N(7)-methylguanosine(527) in 16S rRNA + S-adenosyl-L-homocysteine
- RmsH, 16S rRNA C1402 N4-methylase RsmH (COG0275; EC 2.1.1.199): NMUL_RS13050 (WP_011381790.1, 316 aa)
  cytidine(1402) in 16S rRNA + S-adenosyl-L-methionine = N(4)-methylcytidine(1402) in 16S rRNA + S-adenosyl-L-homocysteine + H(+)
- RsmI, 16S rRNA C1402 (ribose-2'-O) methylase RsmI (COG0313; EC 2.1.1.198): NMUL_RS01020 (WP_011379558.1, 288 aa), NMUL_RS05610 (WP_011380415.1, 240 aa)
  cytidine(1402) in 16S rRNA + S-adenosyl-L-methionine = 2'-O-methylcytidine(1402) in 16S rRNA + S-adenosyl-L-homocysteine + H(+)
- RimM, 16S rRNA maturation factor RimM (COG0806): NMUL_RS03010 (WP_011379932.1, 168 aa)
- RsuA, 16S rRNA U516 or 23S rRNA U2605 pseudouridylate synthase RsuA (COG1187; EC 5.4.99.19): NMUL_RS01395 (WP_011379625.1, 243 aa), NMUL_RS09710 (WP_011381170.1, 315 aa)
  uridine(516) in 16S rRNA = pseudouridine(516) in 16S rRNA
- YbeY, 16S rRNA maturation RNase YbeY (COG0319): NMUL_RS14045 (WP_011381976.1, 189 aa)
- RlmE, 16S rRNA U1369 methylase RlmE/FtsJ (COG0293): NMUL_RS02515 (WP_011379844.1, 206 aa)
Not found in this genome: RsmC (COG2813), IMP4 (COG2136), Nop10 (COG2260), Tsr3 (COG2042), GAR1 (COG3277)
